EMBL GEMs Geobacter sulfurreducens PCA: Energy Metabolism
Organism: Geobacter sulfurreducens PCA
15 reactions and 32 genes.
The model file names no subsystems; reactions are grouped by the subsystem or pathway that their identifiers have in BiGG, VMH, KEGG or MetaCyc, so a group may be only a fragment of its pathway.

1. Quinon:iron(III) oxidoreductase
   2 Fe3+ [extracellular space] + Ubiquinol [cytosol] => 2 Fe2+ [extracellular space] + 2 H+ [extracellular space] + Ubiquinone [cytosol]

2. Flavodoxin : nadp reductase
   2 Flavodoxin reduced + H+ + Nicotinamide adenine dinucleotide - reduced + 2 Nicotinamide adenine dinucleotide phosphate <=> 2 Flavodoxin semi oxidized + Nicotinamide adenine dinucleotide + 2 Nicotinamide adenine dinucleotide phosphate - reduced  (cytosol)
   Genes: NP_951567.1 and NP_951568.1

3. Ferredoxin : nadp reductase
   H+ + Nicotinamide adenine dinucleotide - reduced + 2 Nicotinamide adenine dinucleotide phosphate + Ferredoxin (reduced form 4:2) => Nicotinamide adenine dinucleotide + 2 Nicotinamide adenine dinucleotide phosphate - reduced + Ferredoxin (oxidized form 4:2)  (cytosol)
   Genes: NP_951567.1 and NP_951568.1

4. NAD:FAD oxidoreductase
   Flavin adenine dinucleotide reduced + 2 Nicotinamide adenine dinucleotide + Ferredoxin (reduced form 4:2) <=> Flavin adenine dinucleotide oxidized + 2 Nicotinamide adenine dinucleotide - reduced + Ferredoxin (oxidized form 4:2)  (cytosol)
   Genes: (NP_953840.4 and NP_953841.1) or (NP_953840.4 and NP_953914.1)

5. Cytochrome-c oxidase (2 protons translocated) periplasm, EC 1.9.3.1
   4 H+ [cytosol] + 0.5 O2 [cytosol] + 2 Ferrocytochrome C [cytosol] => H2O [cytosol] + 2 H+ [periplasm] + 2 Ferricytochrome c [cytosol]
   Genes: NP_951280.1 and NP_951281.1 and NP_951282.1 and NP_951283.2

6. Cytochrome b Cytochrome c electron transfer
   Ferrocytochrome c C42H53FeN8O6S2 + Ferricytochrome c <=> Ferricytochrome b + Ferrocytochrome C  (cytosol)
   Genes: NP_951525.1

7. Cytochrome b Menaquinone oxidoreductase
   Menaquinol 8 [cytosol] + 2 Ferricytochrome b [cytosol] => Menaquinone 8 [cytosol] + 2 H+ [periplasm] + 2 Ferrocytochrome c C42H53FeN8O6S2 [cytosol]
   Genes: NP_951651.1

8. Menaquinone:FAD oxidoreductase
   Flavin adenine dinucleotide reduced + Menaquinone 8 => Flavin adenine dinucleotide oxidized + Menaquinol 8  (cytosol)
   Genes: (NP_953839.1 and NP_953840.4 and NP_953841.1) or (NP_953839.1 and NP_953840.4 and NP_953914.1)

9. Menaquinone cytochrome oxidoreductase (periplasmic) 3 proton translocated / 2e-
   H+ [cytosol] + Menaquinol 8 [cytosol] + 2 Ferricytochrome c [cytosol] => Menaquinone 8 [cytosol] + 3 H+ [periplasm] + 2 Ferrocytochrome C [cytosol]
   Genes: (NP_952699.1 and NP_952700.1 and NP_952701.1) or (NP_953972.2 and NP_953974.1 and NP_953975.1 and NP_953976.2 and NP_953977.2 and YP_006589579.1)

10. Hydrogenase (menaquinone8: 2 protons)
   2 H+ [cytosol] + H2 [cytosol] + Menaquinone 8 [cytosol] => Menaquinol 8 [cytosol] + 2 H+ [extracellular space]
   Genes: NP_951839.1 and NP_951842.1

11. Periplasmic Cytochromes Intracellular cytochrome electron transfer (proton coupled, 1 H+ in)
   H+ [cytosol] + Ferricytochrome c [cytosol] + Periplasmic cytochromes c type - reduced [periplasm] => H+ [periplasm] + Ferrocytochrome C [cytosol] + Periplasmic cytochromes c type oxidized [periplasm]
   Genes: NP_951525.1 and NP_951670.1

12. Electrode Cytochrome interaction - Anode (Electrons Out)
   Anode (oxidized) + Outer Membrane Cytochrome c reduced (high potential) => Anode (reduced) + Outer Membrane Cytochrome c type oxidized (high potential)  (extracellular space)
   Genes: NP_953125.1 or NP_953940.1 or NP_953954.1 or NP_953955.1

13. Outer Membrane Cytochrome Periplasmic Cytochrome redox (electrons Out)
   Outer Membrane Cytochrome c type oxidized (high potential) [extracellular space] + Periplasmic cytochromes c type - reduced [periplasm] => Outer Membrane Cytochrome c reduced (high potential) [extracellular space] + Periplasmic cytochromes c type oxidized [periplasm]
   Genes: NP_951670.1 and NP_953125.1

14. Rubredoxin oxidoreductase
   Nicotinamide adenine dinucleotide - reduced + 2 Rubredoxin oxidized => H+ + Nicotinamide adenine dinucleotide + 2 Rubredoxin reduced  (cytosol)
   Genes: (NP_951851.2 and NP_954229.1) or (NP_951851.2 and YP_006589584.1)

15. Rubredoxin oxygen reductase
   4 H+ + O2 + 4 Rubredoxin reduced => 2 H2O + 4 Rubredoxin oxidized  (cytosol)
   Genes: (NP_954229.1 and NP_954334.1) or (NP_954334.1 and YP_006589584.1)